Mouse-GEM: Pyrimidine metabolism
Organism: Mus musculus
76 reactions and 63 genes.

1. 2-Deoxyguanosine 5-Triphosphate Pyrophosphohydrolase (MAR02120), EC 3.6.1.9
   dGTP + H2O => dGMP + H+ + PPi  (extracellular)
   Genes: Itpa
   Evidence: PMID 15652174, 16752921, 17095758

2. DTTP Nucleotidohydrolase (MAR02125), EC 3.6.1.39
   dTTP + H2O <=> dTDP + H+ + Pi  (extracellular)
   Genes: Entpd1 or Entpd3 or Entpd8
   Evidence: PMID 1320895, 6097526, 6297538

3. DTDP Diphosphohydrolase (MAR02124), EC 3.6.1.5
   dTDP + H2O <=> dTMP + H+ + Pi  (extracellular)
   Genes: Entpd1 or Entpd3 or Entpd8
   Evidence: PMID 15652174, 16752921, 17095758

4. (R)-3-Amino-2-methylpropanoate:pyruvate aminotransferase (MAR03793), EC 2.6.1.40
   2-methyl-3-oxopropanoate + alanine <=> D-3-amino-isobutanoate + pyruvate  (mitochondria)
   Genes: Agxt2
   Evidence: PMID 5773299

5. NADPH:oxidized-thioredoxin oxidoreductase (MAR03931), EC 1.8.1.9
   H+ + NADPH + oxidized thioredoxin => NADP+ + thioredoxin  (cytosol)
   Genes: Txnrd3 or Txnrd1
   Evidence: PMID 10462449, 11060283, 15110392

6. ATP:UMP phosphotransferase (MAR04008), EC 2.7.4.14, 2.7.4.4
   ADP + UDP <=> ATP + UMP  (cytosol)
   Genes: Cmpk1
   Evidence: PMID 10462544, 11912132, 132087, 7581800, 8867780

7. uridine 5'-monophosphate phosphohydrolase (MAR03970), EC 3.1.3.5
   H2O + UMP => Pi + uridine  (cytosol)
   Genes: Nt5c2 or Nt5c1a or Nt5c3 or Nt5c or Nt5e or Nt5c3b or Nt5c1b or Nt5m

8. uridine/cytidine kinase (ITP) (MAR03969), EC 2.7.1.48
   ITP + uridine => H+ + IDP + UMP  (cytosol)
   Genes: Uck1 or Uck2

9. uridine:phosphate alpha-D-ribosyltransferase (MAR04579), EC 2.4.2.3
   Pi + uridine <=> ribose-1-phosphate + uracil  (cytosol)
   Genes: Upp2 or Upp1
   Evidence: PMID 8339277

10. UMP:diphosphate phospho-alpha-D-ribosyltransferase (MAR04343), EC 2.4.2.9
   PRPP + uracil => PPi + UMP  (cytosol)
   Genes: Uprt

11. 5,6-Dihydrouracil:NADP+ oxidoreductase (MAR04345), EC 1.3.1.2
   5,6-Dihydrouracil + NADP+ <=> H+ + NADPH + uracil  (cytosol)
   Genes: Dpyd
   Evidence: PMID 15450176, 8429016

12. uracil hydro-lyase (adding D-ribose 5-phosphate (MAR07744), EC 4.2.1.70
   H2O + pseudouridine-5-phosphate <=> ribose-5-phosphate + uracil  (cytosol)
   Genes: Rpusd4

13. ATP:uridine 5'-phosphotransferase (MAR05299), EC 2.7.1.48
   ATP + uridine => ADP + H+ + UMP  (cytosol)
   Genes: Uck1 or Uck2 or Uckl1
   Evidence: PMID 11306702, 9923963

14. uridine/cytidine kinase (dUTP) (MAR05352), EC 2.7.1.48
   dUTP + uridine => dUDP + H+ + UMP  (cytosol)
   Genes: Uck1 or Uck2 or Uckl1
   Evidence: PMID 11306702, 11494055, 64250, 9923963

15. ATP:dUDP phosphotransferase (MAR04673), EC 2.7.4.6
   ADP + dUTP <=> ATP + dUDP  (cytosol)
   Genes: Nme3 or Nme4 or Nme7 or Nme6 or Nme1 or Nme2
   Evidence: PMID 132087

16. ATP:CDP phosphotransferase (MAR04030), EC 2.7.4.6
   ADP + CTP <=> ATP + CDP  (mitochondria)
   Genes: Nme3 or Nme4 or Nme6 or Nme1 or Nme2
   Evidence: PMID 132087

17. HCO3-:L-glutamine amido-ligase (ADP-forming, carbamate-phosphorylating) (MAR04034), EC 6.3.5.5
   2 ATP + glutamine + H2O + HCO3- => 2 ADP + carbamoyl-phosphate + glutamate + 2 H+ + Pi  (cytosol)
   Genes: Cad
   Evidence: PMID 2472341, 29209, 8089153

18. carbamoyl-phosphate:L-aspartate carbamoyltransferase (MAR04050), EC 2.1.3.2
   H+ + N-carbamoyl-L-aspartate + Pi <=> aspartate + carbamoyl-phosphate  (cytosol)
   Genes: Cad
   Evidence: PMID 13319326, 29209

19. UDP phosphohydrolase (MAR04059), EC 3.6.1.5, 3.6.1.6
   H2O + UDP => H+ + Pi + UMP  (endoplasmic reticulum)
   Genes: Entpd2 or Entpd1 or Entpd3 or Cant1 or Entpd5 or Entpd8 or Entpd4 or Entpd6
   Evidence: PMID 10858452

20. UDP phosphohydrolase (MAR04060), EC 3.6.1.5, 3.6.1.6
   H2O + UDP => H+ + Pi + UMP  (extracellular)
   Genes: Entpd2 or Entpd1 or Entpd3 or Cant1 or Entpd5 or Entpd8 or Entpd4 or Entpd6
   Evidence: PMID 10858452

21. UDP-glucose glucophosphohydrolase (MAR04127), EC 3.6.1.8, 3.6.1.9, 3.6.1.45
   H2O + UDP-glucose => glucose-1-phosphate + 2 H+ + UMP  (cytosol)
   Genes: Nudt14 or Enpp1
   Evidence: PMID 11579996, 11946484, 12429023, 12846830, 1315502, 2822037, 2848456, 3001038, 4403504, 7532398, 7860751, 8001561

22. cytidine-5'-monophosphate phosphohydrolase (MAR04177), EC 3.1.3.5
   CMP + H2O => cytidine + Pi  (cytosol)
   Genes: Acp3 or Nt5c2 or Nt5c1a or Nt5c3 or Nt5e or Nt5c3b or Nt5c1b
   Evidence: PMID 7479738

23. GTP:cytidine 5'-phosphotransferase (MAR04182), EC 2.7.1.-
   cytidine + GTP => CMP + GDP + H+  (cytosol)

24. Cytidine aminohydrolase (MAR04580), EC 3.5.4.5
   cytidine + H2O => NH3 + uridine  (cytosol)
   Genes: Aicda or Cda or Apobec4
   Evidence: PMID 17066440, 17560270, 17640070, 17672864, 18306229

25. uridine/cytidine kinase (cytidine) (MAR04676), EC 2.7.1.48
   cytidine + dUTP => CMP + dUDP + H+  (cytosol)
   Genes: Uck2 or Uckl1
   Evidence: PMID 11306702, 9923963

26. cytidine-5'-monophosphate phosphohydrolase (MAR04179), EC 3.1.3.5
   CMP + H2O => cytidine + Pi  (extracellular)
   Genes: Acp3 or Nt5c2 or Nt5c1a or Nt5c3 or Nt5e or Nt5c3b or Rbak or Nt5c1b
   Evidence: PMID 7479738

27. CTP phosphohydrolase (MAR04192), EC 3.6.1.5
   CTP + H2O => CDP + H+ + Pi  (extracellular)
   Genes: Entpd1 or Entpd3 or Entpd8
   Evidence: PMID 15652174, 16752921, 17095758

28. CDP phosphohydrolase (MAR04183), EC 3.6.1.5
   CDP + H2O => CMP + H+ + Pi  (extracellular)
   Genes: Entpd1 or Entpd3 or Entpd8
   Evidence: PMID 15652174, 16752921, 17095758

29. UTP:pyruvate 2-O-phosphotransferase (MAR04210), EC 2.7.1.40
   H+ + PEP + UDP => pyruvate + UTP  (cytosol)
   Genes: Pkm or Pklr
   Evidence: PMID 1009117, 7154942

30. pyruvate kinase (dTDP) (MAR06627), EC 2.7.1.40
   dTDP + H+ + PEP <=> dTTP + pyruvate  (cytosol)
   Genes: Pkm or Pklr
   Evidence: PMID 8967971, 10585400

31. ATP:dTDP phosphotransferase (MAR04635), EC 2.7.4.6
   ADP + dTTP <=> ATP + dTDP  (cytosol)
   Genes: Nme3 or Nme4 or Nme7 or Nme6 or Nme1 or Nme2
   Evidence: PMID 132087

32. ATP:dTMP phosphotransferase (MAR04637), EC 2.7.4.12, 2.7.4.9
   ADP + dTDP <=> ATP + dTMP  (cytosol)
   Genes: Dtymk
   Evidence: PMID 8845311

33. thymidylate 5'-phosphohydrolase (MAR04056), EC 3.1.3.5, 3.1.3.35
   dTMP + H2O => Pi + thymidine  (cytosol)
   Genes: Acp3 or Nt5c2 or Nt5c1a or Nt5c3 or Nt5c or Nt5e or Nt5c3b or Rbak or Nt5c1b or Nt5m
   Evidence: PMID 14235544, 15262124, 15990964

34. thymidine:phosphate deoxy-alpha-D-ribosyltransferase (MAR04485), EC 2.4.2.1, 2.4.2.4
   2-deoxy-D-ribose-1-phosphate + thymine <=> Pi + thymidine  (cytosol)
   Genes: Tymp
   Evidence: PMID 15262124, 15990964

35. nucleoside-diphosphate kinase (dADP) (MAR06614), EC 2.7.4.6
   dADP + dTTP <=> dATP + dTDP  (cytosol)
   Genes: Nme3 or Nme4 or Nme7 or Nme6 or Nme1 or Nme2
   Evidence: PMID 3026468

36. ATP:UDP phosphotransferase (MAR04006), EC 2.7.4.6
   ADP + UTP <=> ATP + UDP  (cytosol)
   Genes: Nme3 or Nme4 or Nme6 or Nme1 or Nme2
   Evidence: PMID 132087

37. UTP:ammonia ligase (ADP-forming) (MAR04032), EC 6.3.4.2
   ATP + NH3 + UTP => ADP + CTP + H+ + Pi  (cytosol)
   Genes: Ctps2 or Ctps1
   Evidence: PMID 10064135, 7695960, 8365402, 932036

38. ATP:CDP phosphotransferase (MAR04028), EC 2.7.4.6
   ADP + CTP <=> ATP + CDP  (cytosol)
   Genes: Nme3 or Nme4 or Nme6 or Nme1 or Nme2
   Evidence: PMID 132087

39. UTP:L-glutamine amido-ligase (ADP-forming) (MAR04194), EC 6.3.4.2
   ATP + glutamine + H2O + UTP => ADP + CTP + glutamate + 2 H+ + Pi  (cytosol)
   Genes: Ctps2 or Ctps1
   Evidence: PMID 16820675, 932036

40. uridine triphosphate pyrophosphohydrolase (MAR04211), EC 3.6.1.9
   H2O + UTP => H+ + PPi + UMP  (extracellular)
   Evidence: PMID 15652174, 16752921, 17095758

41. 5,6-Dihydrouracil amidohydrolase (MAR04346), EC 3.5.2.2
   5,6-Dihydrouracil + H2O => 3-ureidopropionate + H+  (cytosol)
   Genes: Dpys
   Evidence: PMID 2827580

42. 5,6-dihydrothymine:NAD+ oxidoreductase (MAR04470), EC 1.3.1.2
   H+ + NADH + thymine => dihydrothymine + NAD+  (cytosol)
   Genes: Dpyd
   Evidence: PMID 1260500, 8615641

43. (R)-5,6-dihydrothymine amidohydrolase (MAR04736), EC 3.5.2.2
   dihydrothymine + H2O => 3-ureidoisobutyrate + H+  (cytosol)
   Genes: Dpys
   Evidence: PMID 17065093

44. (R)-3-ureidoisobutyrate amidohydrolase (MAR04819), EC 3.5.1.6
   3-ureidoisobutyrate + H+ + H2O => CO2 + D-3-amino-isobutanoate + NH3  (cytosol)
   Genes: Upb1
   Evidence: PMID 10542323, 3678231, 11508704, 5773299

45. 5,6-dihydrothymine:NAD+ oxidoreductase (MAR04471), EC 1.3.1.2
   H+ + NADH + thymine => dihydrothymine + NAD+  (mitochondria)
   Genes: Dpyd
   Evidence: PMID 1260500, 8615641

46. 5,6-Dihydrothymine:NADP+ oxidoreductase (MAR04472), EC 1.3.1.2
   H+ + NADPH + thymine => dihydrothymine + NADP+  (cytosol)
   Genes: Dpyd
   Evidence: PMID 15450176

47. (S)-dihydroorotate:NAD+ oxidoreductase (MAR04575), EC 1.3.5.2, 1.3.1.14
   (S)-dihydroorotate + FMN <=> orotate + FMNH2  (cytosol)
   Genes: Dhodh
   Evidence: PMID 184741, 199900, 216313, 2540819, 3733756, 6186531, 7196415, 8925840, 9179295

48. Orotidine-5'-phosphate:diphosphate phospho-alpha-D-ribosyl-transferase (MAR04577), EC 2.4.2.10
   orotate + PRPP => orotidine-5-phosphate + PPi  (cytosol)
   Genes: Umps
   Evidence: PMID 6338005

49. orotidine-5'-phosphate carboxy-lyase (UMP-forming) (MAR04036), EC 4.1.1.23
   H+ + orotidine-5-phosphate => CO2 + UMP  (cytosol)
   Genes: Umps
   Evidence: PMID 856170, 8631878, 9042911

50. (S)-dihydroorotate amidohydrolase (MAR04608), EC 3.5.2.3
   (S)-dihydroorotate + H2O <=> H+ + N-carbamoyl-L-aspartate  (cytosol)
   Genes: Cad
   Evidence: PMID 2903106, 4831620

51. ATP:dCDP phosphotransferase (MAR04670), EC 2.7.4.6
   ADP + dCTP <=> ATP + dCDP  (cytosol)
   Genes: Nme3 or Nme4 or Nme7 or Nme6 or Nme1 or Nme2
   Evidence: PMID 11768308, 2546816, 2832402

52. ATP:dCMP phosphotransferase (MAR04512), EC 2.7.4.14
   ADP + dCDP <=> ATP + dCMP  (cytosol)
   Genes: Cmpk1
   Evidence: PMID 10462544, 11912132

53. 2'-deoxycytidine 5'-monophosphate phosphohydrolase (MAR04510), EC 3.1.3.5
   dCMP + H2O => deoxycytidine + Pi  (cytosol)
   Genes: Acp3 or Nt5c2 or Nt5c1a or Nt5c3 or Nt5c or Nt5e or Nt5c3b or Rbak or Nt5c1b
   Evidence: PMID 11690631, 17405878, 6284244, 7999131

54. ATP:deoxycitidine 5'-phosphotransferase (MAR04513), EC 2.7.1.74
   ATP + deoxycytidine => ADP + dCMP + H+  (cytosol)
   Genes: Dck
   Evidence: PMID 12036920, 1657002, 213049, 8399394, 9342341, 9593124

55. deoxycytidine aminohydrolase (MAR04514), EC 3.5.4.5
   deoxycytidine + H2O => deoxyuridine + NH3  (cytosol)
   Genes: Aicda or Cda

56. thymidine kinase (deoxyuridine) (MAR06623), EC 2.7.1.21
   deoxyuridine + dGTP => dGDP + dUMP + H+  (cytosol)
   Evidence: PMID 11812127

57. 2'-deoxyuridine 5'-monophosphate phosphohydrolase (MAR04642), EC 3.1.3.-
   dUMP + H2O => deoxyuridine + Pi  (cytosol)
   Genes: Nt5c or Nt5m

58. 5,10-Methylenetetrahydrofolate:dUMP C-methyltransferase (MAR04644), EC 2.1.1.45
   5,10-methylene-THF + dUMP => dihydrofolate + dTMP  (cytosol)
   Genes: Tyms
   Evidence: PMID 15375535, 15992031, 34155, 3567221, 8621617

59. dCTP aminohydrolase (MAR04672), EC 3.5.4.13
   dCTP + H2O => dUTP + NH3  (cytosol)

60. DUTP Diphosphatase (MAR11398)
   dUTP + H2O => dUMP + H+ + PPi  (cytosol)

61. ATP:dUDP phosphotransferase (MAR04675), EC 2.7.4.6
   ATP + dUDP => ADP + dUTP  (mitochondria)
   Genes: Nme3 or Nme4 or Nme7 or Nme6 or Nme1 or Nme2
   Evidence: PMID 132087

62. dUTP nucleotidohydrolase (MAR04643), EC 3.6.1.23, 3.6.1.9
   dUTP + H2O => dUMP + H+ + PPi  (mitochondria)
   Genes: Dut
   Evidence: PMID 8631816

63. 2'-deoxyuridine 5'-triphosphate:oxydized-thioredoxin 2'-oxidoreductase (MAR06621), EC 1.17.4.1
   dUTP + H2O + oxidized thioredoxin <=> thioredoxin + UTP  (mitochondria)
   Genes: (Rrm2b and Txn2 and Rrm1 and Rrm2) or (Rrm2b and Txn1 and Rrm1 and Rrm2)
   Evidence: PMID 6997299, 8483833

64. 2'-deoxyadenosine 5'-diphosphate:oxidized-thioredoxin 2'-oxidoreductase (MAR05415), EC 1.17.4.1
   dADP + H2O + mitooxidized thioredoxin => ADP + mitothioredoxin  (mitochondria)
   Genes: (Rrm2b and Txn2 and Rrm1 and Rrm2) or (Rrm2b and Txn1 and Rrm1 and Rrm2)
   Evidence: PMID 5553404, 5671058

65. NADPH:oxidized-thioredoxin oxidoreductase (MAR05417), EC 1.8.1.9
   H+ + mitooxidized thioredoxin + NADPH => mitothioredoxin + NADP+  (mitochondria)
   Genes: Txnrd2 or Txnrd3 or Txnrd1
   Evidence: PMID 5553404, 5671058

66. nucleoside-diphosphate kinase (dADP) (MAR06615), EC 2.7.4.6
   dADP + dTTP <=> dATP + dTDP  (mitochondria)
   Genes: Nme3 or Nme4 or Nme7 or Nme6 or Nme1 or Nme2
   Evidence: PMID 3026468

67. deoxythymidylate kinase (dADP) (MAR06612), EC 2.7.4.9
   dADP + dTDP <=> dATP + dTMP  (mitochondria)
   Genes: Dtymk
   Evidence: PMID 8024690

68. thymidylate 5'-phosphohydrolase (MAR04484), EC 3.1.3.5, 3.1.3.35
   dTMP + H2O => Pi + thymidine  (mitochondria)
   Genes: Acp3 or Nt5c3 or Nt5c or Nt5e or Nt5c1b or Nt5m
   Evidence: PMID 14235544, 15262124, 15990964

69. DTMP Kinase in Mitochondria (MAR08274), EC 2.7.4.9
   ATP + dTMP => ADP + dTDP  (mitochondria)
   Genes: Dtymk
   Evidence: PMID 17403938

70. nucleoside-diphosphate kinase (dADP) (MAR06616), EC 2.7.4.6
   dADP + dTTP <=> dATP + dTDP  (nucleus)
   Genes: Nme3 or Nme4 or Nme7 or Nme6 or Nme1 or Nme2
   Evidence: PMID 3026468

71. deoxythymidylate kinase (dADP) (MAR06613), EC 2.7.4.9
   dADP + dTDP <=> dATP + dTMP  (nucleus)
   Genes: Dtymk
   Evidence: PMID 8024690

72. 2'-deoxyuridine 5'-triphosphate:oxydized-thioredoxin 2'-oxidoreductase (MAR06622), EC 1.17.4.1
   thioredoxin + UTP => dUTP + H2O + oxidized thioredoxin  (nucleus)
   Genes: (Rrm2b and Txn2 and Rrm1 and Rrm2) or (Rrm2b and Txn1 and Rrm1 and Rrm2)
   Evidence: PMID 6997299, 8483833

73. thymidine kinase (deoxyuridine) (MAR06624), EC 2.7.1.21
   deoxyuridine + dGTP => dGDP + dUMP + H+  (mitochondria)
   Genes: Tk2
   Evidence: PMID 11812127

74. 2'-deoxyguanosine 5'-diphosphate:oxidized-thioredoxin 2'-oxidoreductase (MAR05416), EC 1.17.4.1
   dGDP + H2O + mitooxidized thioredoxin => GDP + mitothioredoxin  (mitochondria)
   Genes: (Rrm2b and Txn2 and Rrm1 and Rrm2) or (Rrm2b and Txn1 and Rrm1 and Rrm2)
   Evidence: PMID 5553404, 5671058

75. 2-deoxy-D-ribose-1-phosphate hydrolysis (MAR08072)
   2-deoxy-D-ribose-1-phosphate + H2O => deoxyribose + Pi  (cytosol)

76. Cytosine aminohydrolase (MAR08637)
   cytosine + H2O => NH3 + uracil  (cytosol)